Hypericibacter-adhaerens (paromita98/RECONSTRUCTION-OF-GENOME-SCALE-METABOLIC-MODEL): mevalonate pathway III (archaea)
Organism: Hypericibacter adhaerens
6 reactions and 8 genes.

- 2 Acetyl-CoA <-> CoA + Acetoacetyl-CoA in the cytosol. Acetyl-CoA:acetyl-CoA C-acetyltransferase (EC 2.3.1.9), encoded by NZ_CP042582_1_2041346_2042512 or NZ_CP042582_1_4502421_4503593 or NZ_CP042582_1_4973079_4971922 or NZ_CP042582_1_5308661_5309782 or NZ_CP042582_1_709560_708397.
- H2O + Acetyl-CoA + Acetoacetyl-CoA -> H+ + CoA + HMG-CoA in the cytosol. acetyl-CoA:acetoacetyl-CoA C-acetyltransferase (thioester-hydrolysing, carboxymethyl-forming) (EC 2.3.3.10, 4.1.3.5), no gene assigned.
- 2 H+ + 2 NADPH + HMG-CoA -> 2 NADP + CoA + Mevalonic acid in the cytosol. (R)-Mevalonate:NADP+ oxidoreductase (CoA acylating) (EC 1.1.1.34), encoded by NZ_CP042582_1_617440_616187.
- Isopentenyldiphosphate <-> DMAPP in the cytosol. Isopentenyl-diphosphate delta3-delta2-isomerase (EC 5.3.3.2), no gene assigned.
- Acetyl-CoA + Butyryl-CoA <-> CoA + 3-Oxohexanoyl-CoA in the cytosol. butanoyl-CoA:acetyl-CoA C-butanoyltransferase (EC 2.3.1.9, 2.3.1.16), encoded by NZ_CP042582_1_4502391_4503671 or NZ_CP042582_1_4973085_4971922.
- Isopentenyl phosphate <-> DMAP in the cytosol. Isopentenyl phosphate isomerase (EC 5.3.3.2), no gene assigned.

Genes: NZ_CP042582_1_2041346_2042512, NZ_CP042582_1_4502421_4503593, NZ_CP042582_1_4973079_4971922, NZ_CP042582_1_5308661_5309782, NZ_CP042582_1_709560_708397, NZ_CP042582_1_4502391_4503671, NZ_CP042582_1_4973085_4971922, NZ_CP042582_1_617440_616187